Carbohydrate-active enzymes of one genome, by CAZy family (locus or protein name [GenBank protein]).
Glycoside Hydrolases (GH) in 49 proteins; GlycosylTransferases (GT) in 48 proteins; Carbohydrate Esterases (CE) in 3 proteins; Auxiliary Activitys (AA) in 2 proteins; Carbohydrate-Binding Modules (CBM) in 12 proteins

GH1 (3): BVG97_22710 [ASL90232.1]; BVG97_00720 [ASL86198.1]; BVG97_09695 [ASL87844.1]
GH2 (2): BVG97_13280 (LacZ) [ASL88515.1]; BVG97_07120 [ASL87363.1]
GH3 (3): BVG97_08615 [ASL87640.1]; BVG97_03800 [ASL86743.1]; BVG97_06575 [ASL87268.1]
GH4 (1): BVG97_20590 [ASL89844.1]
GH8 (1): BVG97_22840 [ASL91000.1]
GH13 (3): BVG97_22420 [ASL90180.1]; BVG97_03915 [ASL86766.1]; BVG97_25000 [ASL90630.1]
GH18 (2): BVG97_22775 [ASL90240.1]; BVG97_10885 [ASL88068.1]
GH18+CBM12 (1): BVG97_02975 [ASL86596.1]
GH18+CBM5 (1): BVG97_15145 [ASL88854.1]
GH20 (2): BVG97_25020 [ASL90634.1]; BVG97_03020 [ASL86605.1]
GH23 (6): BVG97_25765 [ASL90773.1]; BVG97_18515 [ASL89471.1]; BVG97_18710 [ASL89501.1]; BVG97_15945 [ASL89007.1]; BVG97_06925 [ASL87328.1]; BVG97_07920 [ASL87510.1]
GH23+CBM50+CBM50 (1): BVG97_01050 [ASL90789.1]
GH24 (4): BVG97_19025 [ASL89561.1]; BVG97_00920 [ASL86232.1]; BVG97_16175 [ASL89052.1]; BVG97_06835 [ASL87311.1]
GH31 (1): BVG97_15695 [ASL88960.1]
GH32 (2): BVG97_18655 [ASL90956.1]; BVG97_07650 [ASL87461.1]
GH63 (1): BVG97_07105 [ASL90844.1]
GH73 (1): BVG97_11990 [ASL88277.1]
GH77 (1): BVG97_20805 [ASL89886.1]
GH102 (1): BVG97_17260 [ASL89241.1]
GH103 (2): BVG97_11035 [ASL88098.1]; BVG97_14740 [ASL88786.1]
GH123 (1): BVG97_10030 [ASL87905.1]
GH186 (1): BVG97_06300 (MdoG) [ASL87216.1]
GHnc (4): BVG97_23930 [ASL90441.1]; BVG97_26290 [ASL91108.1]; BVG97_12475 [ASL88366.1]; BVG97_06500 [ASL87254.1]
GT1 (1): BVG97_00125 [ASL86084.1]
GT2 (11): BVG97_22830 (BcsA) [ASL90251.1]; BVG97_11660 [ASL88213.1]; BVG97_11335 [ASL88153.1]; BVG97_08030 [ASL87532.1]; BVG97_21805 [ASL90065.1]; BVG97_06305 [ASL87217.1]; BVG97_11650 [ASL88211.1]; BVG97_14755 [ASL88789.1]; BVG97_05045 [ASL86980.1]; BVG97_21845 [ASL90073.1]; BVG97_07015 [ASL87344.1]
GT4 (9): BVG97_21830 [ASL90070.1]; BVG97_04950 [ASL86961.1]; BVG97_11655 [ASL88212.1]; BVG97_21795 [ASL90063.1]; BVG97_04955 [ASL86962.1]; BVG97_04980 [ASL86967.1]; BVG97_05060 [ASL86983.1]; BVG97_04995 [ASL86970.1]; BVG97_21825 [ASL90069.1]
GT4+GT4 (1): BVG97_05065 [ASL86984.1]
GT5 (1): BVG97_20890 [ASL89900.1]
GT9 (5): BVG97_21785 [ASL90061.1]; BVG97_21790 [ASL90062.1]; BVG97_21835 [ASL90071.1]; BVG97_21820 [ASL90068.1]; BVG97_13170 [ASL88494.1]
GT19 (1): BVG97_17085 [ASL89210.1]
GT20 (1): BVG97_25225 (fragment) [ASL90672.1]
GT26 (1): BVG97_22950 [ASL90273.1]
GT28 (1): BVG97_00375 [ASL86133.1]
GT30 (1): BVG97_21840 [ASL90072.1]
GT35 (2): BVG97_20810 [ASL89887.1]; BVG97_20885 [ASL89899.1]
GT51 (4): BVG97_18215 [ASL89416.1]; BVG97_19330 [ASL89616.1]; BVG97_17185 [ASL89227.1]; BVG97_20695 [ASL89865.1]
GT56 (1): BVG97_22940 [ASL90271.1]
GT73 (1): BVG97_13180 [ASL88496.1]
GT83 (1): BVG97_08045 [ASL87534.1]
GT119 (2): BVG97_00370 [ASL86132.1]; BVG97_02820 [ASL86573.1]
GT120 (1): BVG97_22945 [ASL90272.1]
GT121 (3): BVG97_21800 [ASL90064.1]; BVG97_13175 [ASL88495.1]; BVG97_19670 [ASL89678.1]
CE4+GH153 (1): BVG97_14760 (PgaB) [ASL88790.1]
CE9 (1): BVG97_02990 [ASL86599.1]
CE11 (1): BVG97_00405 [ASL86139.1]
AA10 (1): BVG97_15155 [ASL88856.1]
AA10+CBM73 (1): BVG97_02180 [ASL86456.1]
CBM34+GH13 (1): BVG97_01830 [ASL86389.1]
CBM48+GH13 (2): BVG97_20900 [ASL89902.1]; BVG97_20905 [ASL89903.1]
CBM50 (4): BVG97_17620 [ASL89305.1]; BVG97_11480 [ASL88181.1]; BVG97_00675 [ASL86190.1]; BVG97_11130 [ASL88116.1]
CBM50+CBM50 (1): BVG97_24460 [ASL90532.1]

This is Serratia marcescens UMH5.